# RNA processing > RNA modification > tRNA maturation > tRNA uridylation

Organism: Glycine max
Source: MapMan bin assignment (MapMan store resource 533)

RNA processing > RNA modification > tRNA maturation > tRNA uridylation > tRNA dihydrouridine synthase (8):
- LOC100787829 (tRNA-dihydrouridine(20) synthase [NAD(P)+]-like)
- glyma.01g097500
- LOC100785422 (tRNA-dihydrouridine(20/20a) synthase)
- LOC100789809 (tRNA-dihydrouridine(16/17) synthase [NAD(P)(+)]-like)
- LOC100783494 (tRNA-dihydrouridine(47) synthase [NAD(P)(+)]-like)
- LOC100808450 (tRNA-dihydrouridine(20/20a) synthase)
- LOC100779457 (tRNA-dihydrouridine(20/20a) synthase)
- LOC100812753 (tRNA-dihydrouridine(16/17) synthase [NAD(P)(+)]-like)

RNA processing > RNA modification > tRNA maturation > tRNA uridylation > tRNA amino-3-propylcarboxyuridine synthase (DTWD2) (3):
LOC100816233, LOC100797499, glyma.19g139000

Identifier: 16.2.4.9
Parent bin: RNA processing > RNA modification > tRNA maturation
Child terms with annotated genes: RNA processing > RNA modification > tRNA maturation > tRNA uridylation > tRNA dihydrouridine synthase (8); RNA processing > RNA modification > tRNA maturation > tRNA uridylation > tRNA amino-3-propylcarboxyuridine synthase (DTWD2) (3)
